AALP_AA1G147900 targets
Arabis alpina, PlantRegMap

Method: promoter scan with the factor's binding motif, no further support

Genes with the motif in their promoter (174):
AALP_AA6G353300 AALP_AA5G248100 AALP_AA8G002500 AALP_AA8G315600 AALP_AAs65529U000200 AALP_AA3G256800 AALP_AA8G303300 AALP_AA2G100900 AALP_AAs69112U000100 AALP_AA5G050900 AALP_AA3G258200 AALP_AA2G104000 AALP_AA6G329200 AALP_AAs59053U000100 AALP_AA5G293700 AALP_AA1G264500 AALP_AAs60910U000600 AALP_AA6G257700 AALP_AA5G040500 AALP_AA5G288400 AALP_AA2G246400 AALP_AA8G369400 AALP_AA7G266800 AALP_AA2G258600 AALP_AA6G271800
AALP_AAs62283U000300 AALP_AA4G121800 AALP_AA8G389000 AALP_AA8G389800 AALP_AA1G141500 AALP_AA3G197500 AALP_AA6G180900 AALP_AA1G254800 AALP_AA2G213200 AALP_AA5G002600 AALP_AA8G230500 AALP_AAs52993U000100 AALP_AA8G462100 AALP_AA4G069800 AALP_AA3G300100 AALP_AA2G214700 AALP_AA3G203200 AALP_AA8G121700 AALP_AA3G235100 AALP_AA5G293600 AALP_AAs50016U000100 AALP_AA5G269700 AALP_AA3G175800 AALP_AA8G246300 AALP_AA3G109500
AALP_AA5G095500 AALP_AA8G017500 AALP_AA1G198300 AALP_AAs60890U000300 AALP_AA1G270300 AALP_AA5G170200 AALP_AA1G262600 AALP_AA5G144000 AALP_AA7G050900 AALP_AA3G099400 AALP_AAs74153U000300 AALP_AAs40312U000100 AALP_AA4G023000 AALP_AA7G276400 AALP_AA3G246200 AALP_AA7G188300 AALP_AAs58765U000300 AALP_AA4G083900 AALP_AA8G178000 AALP_AA5G057300 AALP_AA2G182900 AALP_AA8G238400 AALP_AA7G080400 AALP_AA1G057000 AALP_AA4G137500
AALP_AA2G097500 AALP_AA2G031300 AALP_AA3G351200 AALP_AA7G161700 AALP_AA2G007400 AALP_AA8G441500 AALP_AA6G351300 AALP_AA5G279900 AALP_AA2G050100 AALP_AA4G086100 AALP_AA3G025600 AALP_AA6G026000 AALP_AA8G271300 AALP_AA2G249500 AALP_AAs75074U000100 AALP_AA2G007300 AALP_AA6G177200 AALP_AA5G264000 AALP_AA3G343100 AALP_AA4G157500 AALP_AA3G250200 AALP_AAs55088U000200 AALP_AAs45863U000100 AALP_AA1G252900 AALP_AA5G070000
AALP_AA3G108400 AALP_AA4G243900 AALP_AA5G110000 AALP_AA2G202900 AALP_AA8G205200 AALP_AA3G071400 AALP_AA2G142900 AALP_AA8G284700 AALP_AA2G141600 AALP_AA3G308300 AALP_AA7G273600 AALP_AA7G147100 AALP_AA8G203400 AALP_AA6G042600 AALP_AA3G106200 AALP_AA3G146200 AALP_AAs49362U000200 AALP_AA6G001800 AALP_AA2G206200 AALP_AA5G054900 AALP_AA6G139100 AALP_AA2G104100 AALP_AA7G115200 AALP_AA3G341300 AALP_AA6G250900
AALP_AA8G161200 AALP_AA6G088200 AALP_AA6G042500 AALP_AA8G508400 AALP_AA8G177000 AALP_AA6G269800 AALP_AA8G157400 AALP_AA4G101600 AALP_AA8G461100 AALP_AA4G121900 AALP_AA6G202400 AALP_AA7G176100 AALP_AA5G076400 AALP_AA8G059500 AALP_AA1G093600 AALP_AA6G077700 AALP_AA8G502500 AALP_AA4G260400 AALP_AA6G262600 AALP_AA5G283500 AALP_AA6G236600 AALP_AA3G111700 AALP_AAs62333U000100 AALP_AAs65934U000600 AALP_AA5G075200
AALP_AA3G369500 AALP_AA4G006800 AALP_AA6G129200 AALP_AA2G142800 AALP_AA5G059600 AALP_AA4G174300 AALP_AA8G346300 AALP_AA7G144100 AALP_AA8G268600 AALP_AA3G000100 AALP_AA6G174700 AALP_AA2G036000 AALP_AA5G170300 AALP_AA2G204400 AALP_AA7G124400 AALP_AAs59600U000300 AALP_AA4G088100 AALP_AA5G086100 AALP_AA2G041200 AALP_AA4G180200 AALP_AA5G208400 AALP_AA8G314000 AALP_AA6G238200 AALP_AA6G211600
